# PGSC0003DMG400014845 targets

Organism: Solanum tuberosum
Source: PlantRegMap
Method: promoter scan with the factor's binding motif, no further support

Genes with the motif in their promoter (274):
34G, NBP35, PGSC0003DMG400000195, PGSC0003DMG400000271, PGSC0003DMG400000338, PGSC0003DMG400000368, PGSC0003DMG400000387, PGSC0003DMG400000745, PGSC0003DMG400000951, PGSC0003DMG400001100, PGSC0003DMG400001216, PGSC0003DMG400001217, PGSC0003DMG400001372, PGSC0003DMG400001406, PGSC0003DMG400001503, PGSC0003DMG400001580, PGSC0003DMG400001617, PGSC0003DMG400001848, PGSC0003DMG400002091, PGSC0003DMG400002163, PGSC0003DMG400002239, PGSC0003DMG400002384, PGSC0003DMG400002779, PGSC0003DMG400003356, PGSC0003DMG400003419,
PGSC0003DMG400003453, PGSC0003DMG400003808, PGSC0003DMG400003882, PGSC0003DMG400004073, PGSC0003DMG400004083, PGSC0003DMG400004675, PGSC0003DMG400004706, PGSC0003DMG400004800, PGSC0003DMG400004807, PGSC0003DMG400004827, PGSC0003DMG400004865, PGSC0003DMG400004879, PGSC0003DMG400004986, PGSC0003DMG400005015, PGSC0003DMG400005124, PGSC0003DMG400005212, PGSC0003DMG400005501, PGSC0003DMG400005680, PGSC0003DMG400005830, PGSC0003DMG400005877, PGSC0003DMG400006182, PGSC0003DMG400006208, PGSC0003DMG400006265, PGSC0003DMG400006266, PGSC0003DMG400006351,
PGSC0003DMG400006482, PGSC0003DMG400007039, PGSC0003DMG400007081, PGSC0003DMG400007161, PGSC0003DMG400007228, PGSC0003DMG400007281, PGSC0003DMG400007341, PGSC0003DMG400007347, PGSC0003DMG400007965, PGSC0003DMG400008108, PGSC0003DMG400008285, PGSC0003DMG400008589, PGSC0003DMG400008801, PGSC0003DMG400009042, PGSC0003DMG400009093, PGSC0003DMG400009154, PGSC0003DMG400009205, PGSC0003DMG400009274, PGSC0003DMG400009335, PGSC0003DMG400009350, PGSC0003DMG400009506, PGSC0003DMG400009744, PGSC0003DMG400009953, PGSC0003DMG400010136, PGSC0003DMG400010372,
PGSC0003DMG400010429, PGSC0003DMG400010913, PGSC0003DMG400011012, PGSC0003DMG400011307, PGSC0003DMG400011574, PGSC0003DMG400011684, PGSC0003DMG400011711, PGSC0003DMG400011850, PGSC0003DMG400011972, PGSC0003DMG400012162, PGSC0003DMG400012650, PGSC0003DMG400012759, PGSC0003DMG400012765, PGSC0003DMG400012851, PGSC0003DMG400012971, PGSC0003DMG400013259, PGSC0003DMG400013367, PGSC0003DMG400013568, PGSC0003DMG400013685, PGSC0003DMG400013912, PGSC0003DMG400014453, PGSC0003DMG400014531, PGSC0003DMG400014556, PGSC0003DMG400014634, PGSC0003DMG400014677,
PGSC0003DMG400014860, PGSC0003DMG400015190, PGSC0003DMG400015581, PGSC0003DMG400015761, PGSC0003DMG400016129, PGSC0003DMG400016494, PGSC0003DMG400016621, PGSC0003DMG400016623, PGSC0003DMG400016669, PGSC0003DMG400016786, PGSC0003DMG400016919, PGSC0003DMG400017483, PGSC0003DMG400018747, PGSC0003DMG400019376, PGSC0003DMG400019402, PGSC0003DMG400019552, PGSC0003DMG400020183, PGSC0003DMG400020258, PGSC0003DMG400020637, PGSC0003DMG400020880, PGSC0003DMG400021496, PGSC0003DMG400021617, PGSC0003DMG400021895, PGSC0003DMG400022111, PGSC0003DMG400022268,
PGSC0003DMG400022286, PGSC0003DMG400022423, PGSC0003DMG400022477, PGSC0003DMG400022558, PGSC0003DMG400022769, PGSC0003DMG400022897, PGSC0003DMG400022942, PGSC0003DMG400023151, PGSC0003DMG400023164, PGSC0003DMG400023524, PGSC0003DMG400023542, PGSC0003DMG400023606, PGSC0003DMG400023632, PGSC0003DMG400024145, PGSC0003DMG400024206, PGSC0003DMG400024563, PGSC0003DMG400024615, PGSC0003DMG400024701, PGSC0003DMG400025034, PGSC0003DMG400025193, PGSC0003DMG400025265, PGSC0003DMG400025267, PGSC0003DMG400025477, PGSC0003DMG400025535, PGSC0003DMG400025578,
PGSC0003DMG400025796, PGSC0003DMG400025857, PGSC0003DMG400025877, PGSC0003DMG400027351, PGSC0003DMG400027569, PGSC0003DMG400027785, PGSC0003DMG400028384, PGSC0003DMG400028407, PGSC0003DMG400028458, PGSC0003DMG400028460, PGSC0003DMG400028530, PGSC0003DMG400028621, PGSC0003DMG400028762, PGSC0003DMG400028835, PGSC0003DMG400028858, PGSC0003DMG400028894, PGSC0003DMG400028972, PGSC0003DMG400029320, PGSC0003DMG400029472, PGSC0003DMG400029571, PGSC0003DMG400029654, PGSC0003DMG400029838, PGSC0003DMG400030434, PGSC0003DMG400030909, PGSC0003DMG400031068,
PGSC0003DMG400031153, PGSC0003DMG400031466, PGSC0003DMG400031528, PGSC0003DMG400032544, PGSC0003DMG400033139, PGSC0003DMG400033586, PGSC0003DMG400033651, PGSC0003DMG400033911, PGSC0003DMG400033945, PGSC0003DMG400034385, PGSC0003DMG400034872, PGSC0003DMG400035067, PGSC0003DMG400035306, PGSC0003DMG400035765, PGSC0003DMG400035937, PGSC0003DMG400036165, PGSC0003DMG400036414, PGSC0003DMG400036491, PGSC0003DMG400036888, PGSC0003DMG400037078, PGSC0003DMG400037130, PGSC0003DMG400037303, PGSC0003DMG400037398, PGSC0003DMG400037643, PGSC0003DMG400037796,
PGSC0003DMG400038275, PGSC0003DMG400038736, PGSC0003DMG400038772, PGSC0003DMG400038819, PGSC0003DMG400038891, PGSC0003DMG400038907, PGSC0003DMG400038992, PGSC0003DMG400039263, PGSC0003DMG400039284, PGSC0003DMG400039360, PGSC0003DMG400039475, PGSC0003DMG400039504, PGSC0003DMG400039569, PGSC0003DMG400039634, PGSC0003DMG400040069, PGSC0003DMG400040472, PGSC0003DMG400041197, PGSC0003DMG400041223, PGSC0003DMG400041236, PGSC0003DMG400041261, PGSC0003DMG400041326, PGSC0003DMG400042033, PGSC0003DMG400042040, PGSC0003DMG400042161, PGSC0003DMG400042344,
PGSC0003DMG400042413, PGSC0003DMG400042481, PGSC0003DMG400043340, PGSC0003DMG400043430, PGSC0003DMG400043449, PGSC0003DMG400043610, PGSC0003DMG400043762, PGSC0003DMG400043821, PGSC0003DMG400043929, PGSC0003DMG400043984, PGSC0003DMG400044115, PGSC0003DMG400044170, PGSC0003DMG400044189, PGSC0003DMG400044598, PGSC0003DMG400044625, PGSC0003DMG400045079, PGSC0003DMG400045242, PGSC0003DMG400045530, PGSC0003DMG400045821, PGSC0003DMG400045980, PGSC0003DMG400046175, PGSC0003DMG400046334, PGSC0003DMG400046353, PGSC0003DMG401000895, PGSC0003DMG401002701,
PGSC0003DMG401003505, PGSC0003DMG401006035, PGSC0003DMG401006935, PGSC0003DMG401015455, PGSC0003DMG401024957, PGSC0003DMG401026923, PGSC0003DMG401027032, PGSC0003DMG401028101, PGSC0003DMG401028242, PGSC0003DMG402002635, PGSC0003DMG402006332, PGSC0003DMG402013505, PGSC0003DMG402013687, PGSC0003DMG402018444, PGSC0003DMG402020250, PGSC0003DMG402021841, PGSC0003DMG402022285, PGSC0003DMG402023885, PGSC0003DMG402024957, PGSC0003DMG402030499, PGSC0003DMG402031260, PGSC0003DMG403005624, PGSC0003DMG403016981, PGSC0003DMG403018810
